Glyoxylate cycle in Paractinoplanes abujensis

Class: Carbohydrate metabolism. Proteins placed by automatic annotation (unreviewed entries).

Sub-pathway: (S)-malate from isocitrate
Step 2 of 2: malate synthase (EC 2.3.3.9). Genes: BKA14_000752 (A0A7W7CLR2)
  glyoxylate + acetyl-CoA + H2O = (S)-malate + CoA + H(+) [RHEA:18181]
